DTTP biosynthesis in Jeotgalibacillus alimentarius

Class: Pyrimidine metabolism. Proteins placed by automatic annotation (unreviewed entries).

Member: thymidylate synthase (EC 2.1.1.45). Genes: thyA (KP77_20760, A0A0C2RF99)
  dUMP + (6R)-5,10-methylene-5,6,7,8-tetrahydrofolate = 7,8-dihydrofolate + dTMP [RHEA:12104]
